Heparin biosynthesis in Uria aalge

Class: Glycan metabolism. Proteins placed by automatic annotation (unreviewed entries).

Member: heparosan-N-sulfate-glucuronate 5-epimerase (EC 5.1.3.17). Genes: Glce (URIAAL_R01610, A0A7L3U9N2)
  [heparosan-N-sulfate](n) = [heparan-N-sulfate](n) [RHEA:20197]
Member: [heparan sulfate]-glucosamine N-sulfotransferase (EC 2.8.2.8). Genes: Ndst1 (URIAAL_R08971, A0A7L3TV91)
  alpha-D-glucosaminyl-[heparan sulfate](n) + 3'-phosphoadenylyl sulfate = N-sulfo-alpha-D-glucosaminyl-[heparan sulfate](n) + adenosine 3',5'-bisphosphate + 2 H(+) [RHEA:21980]
Other members. Genes: Ndst2 (URIAAL_R13753, A0A7L3TP93), Ndst4 (URIAAL_R01135, A0A7L3UJG9)
